Propanoyl-CoA degradation in Pirellulimonas nuda

Class: Metabolic intermediate metabolism. Proteins placed by automatic annotation (unreviewed entries).

Sub-pathway: succinyl-CoA from propanoyl-CoA
Step 1 of 3: propionyl-CoA carboxylase (EC 6.4.1.3). Genes: accA1 (Pla175_37780, A0A518DFX7)
  propanoyl-CoA + hydrogencarbonate + ATP = (S)-methylmalonyl-CoA + ADP + phosphate + H(+) [RHEA:23720]
